Organism: Qipengyuania nanhaisediminis. Proteins placed by automatic annotation (unreviewed entries).

Sub-pathway: (S)-malate from isocitrate
Step 2 of 2: malate synthase (EC 2.3.3.9). Genes: glcB (SAMN04488060_2068, A0A1I5NSM4)
  glyoxylate + acetyl-CoA + H2O = (S)-malate + CoA + H(+) [RHEA:18181]

Pathway: glyoxylate cycle (carbohydrate metabolism) in Qipengyuania nanhaisediminis.
